D-tagatose 6-phosphate degradation in Fusobacterium hominis

Class: Carbohydrate metabolism. Proteins placed by automatic annotation (unreviewed entries).

Other members. Genes: H9Q81_09425 (A0A7G9GWD6)
